# Benzoate degradation - Psychrobacter urativorans
KEGG pathway pur00362
Organism: Psychrobacter urativorans (Prokaryotes > Bacteria > other Gammaproteobacteria > Psychrobacter)
The steps and any description are KEGG's general ones. This genome's genes are matched to them by orthology.
Class: Metabolism > Xenobiotics biodegradation and metabolism

Reactions:
  2-Oxo-2,3-dihydrofuran-5-acetate => 3-Oxoadipate. 2-Oxo-2,3-dihydrofuran-5-acetate + H2O <=> 3-Oxoadipate (R02991, EC 3.1.1.24). Catalysed by 3-oxoadipate enol-lactonase: AOC03_10235.
  Cyclohexane-1-carboxylate => trans-4-Hydroxycyclohexanecarboxylate. Cyclohexane-1-carboxylate + 2 Reduced ferredoxin + Oxygen + 2 H+ <=> trans-4-Hydroxycyclohexanecarboxylate + 2 Oxidized ferredoxin + H2O (R13327, EC 1.14.15.40). Catalysed by 3-phenylpropionate/trans-cinnamate dioxygenase ferredoxin reductase component: AOC03_11575; ferredoxin, 2Fe-2S: AOC03_10895.
  2-Hydroxy-2,4-pentadienoate => 4-Hydroxy-2-oxopentanoate. 2-Hydroxy-2,4-pentadienoate + H2O <=> 4-Hydroxy-2-oxopentanoate (R02601, EC 4.2.1.80). Catalysed by 2-keto-4-pentenoate hydratase: AOC03_11585.
  4-Hydroxy-2-oxopentanoate => Acetaldehyde + Pyruvate. Acetaldehyde + Pyruvate <=> 4-Hydroxy-2-oxopentanoate (R00750, EC 4.1.3.39). Catalysed by 4-hydroxy 2-oxovalerate aldolase: AOC03_11595.
  Acetaldehyde <=> Acetyl-CoA. Acetaldehyde + CoA + NAD+ <=> Acetyl-CoA + NADH + H+ (R00228, EC 1.2.1.10). Catalysed by acetaldehyde dehydrogenase: AOC03_11590.
  3-Oxoadipyl-CoA => Succinyl-CoA + Acetyl-CoA. Succinyl-CoA + Acetyl-CoA <=> CoA + 3-Oxoadipyl-CoA (R00829, EC 2.3.1.16). Catalysed by acetyl-CoA acyltransferase: fadA (AOC03_05155).
  3-Hydroxypimeloyl-CoA => 3-Oxopimeloyl-CoA. 3-Hydroxypimeloyl-CoA + NAD+ <=> 3-Oxopimeloyl-CoA + NADH + H+ (R05305, EC 1.1.1.35). Catalysed by 3-hydroxyacyl-CoA dehydrogenase / enoyl-CoA hydratase / 3-hydroxybutyryl-CoA epimerase / enoyl-CoA isomerase: fadB (AOC03_05160).
  3-Oxopimeloyl-CoA => Glutaryl-CoA. 3-Oxopimeloyl-CoA + CoA <=> Glutaryl-CoA + Acetyl-CoA (R05586, EC 2.3.1.16). Catalysed by acetyl-CoA acyltransferase: fadA.
  Crotonoyl-CoA => (S)-3-Hydroxybutanoyl-CoA. (S)-3-Hydroxybutanoyl-CoA <=> Crotonoyl-CoA + H2O (R03026, EC 4.2.1.17). Catalysed by 3-hydroxyacyl-CoA dehydrogenase / enoyl-CoA hydratase / 3-hydroxybutyryl-CoA epimerase / enoyl-CoA isomerase: fadB.
  Acetoacetyl-CoA => Acetyl-CoA. 2 Acetyl-CoA <=> CoA + Acetoacetyl-CoA (R00238, EC 2.3.1.16, 2.3.1.9). Catalysed by acetyl-CoA C-acetyltransferase: AOC03_11265, AOC03_07860; acetyl-CoA acyltransferase: fadA.
